Organism: Manihot esculenta
Source: MapMan bin assignment (MapMan store resource 540)

Genes assigned to this bin (5):
- LOC110628129 (alpha-galactosidase)
- LOC110619340 (alpha-galactosidase 3)
- LOC110624914 (alpha-galactosidase 1)
- LOC110614055 (alpha-galactosidase 1)
- LOC110603372 (alpha-galactosidase)

MapMan bin: Carbohydrate metabolism > oligosaccharide metabolism > alpha-galactosidase (AGAL)
Identifier: 3.4.6
Parent bin: Carbohydrate metabolism > oligosaccharide metabolism
